Organism: Aquimarina algicola. Proteins placed by automatic annotation (unreviewed entries).

Sub-pathway: phenylpyruvate from prephenate
Step 1 of 1: prephenate dehydratase (EC 4.2.1.51). Genes: FHK87_11440 (A0A504JHG1)
  prephenate + H(+) = 3-phenylpyruvate + CO2 + H2O [RHEA:21648]

Pathway: L-phenylalanine biosynthesis (amino-acid biosynthesis) in Aquimarina algicola.
